Glycosaminoglycan biosynthesis - heparan sulfate / heparin - Bombus vancouverensis nearcticus
KEGG pathway bvan00534
Organism: Bombus vancouverensis nearcticus (Eukaryotes > Animals > Insects > Hymenoptera)
Genes are placed on KEGG's reference pathway by orthology. The organism may not use every step.
Class: Metabolism > Glycan biosynthesis and metabolism

Heparan sulfate (HS) and heparin (Hep) are glycosaminoglycans with repeating disaccharide units that consist of alternating residues of alpha-D-glucosamine (GlcN) and uronic acid, the latter being either beta-D-glucuronic acid (GlcA) or alpha-L-iduronic acid (IdoA). In these sugar residues, sulfation modification may be performed at various positions. Structural studies show that Hep possesses a higher degree of sulfation than HS. The biosynthesis of HS/Hep occurs with the addition of the first GlcNAc residue by EXTL3 glycosyltransferase after completion of tetrasaccharide linkage region attached to serine residue of a core protein. The chain polymeraization is then catalyzed by EXT1 and EXT2 transferases. As the chain polymerizes, HS/Hep undergoes a series of modification reactions including N-deacetylation, N-sulfation, epimerization, and subsequently O-sulfation. As final products of biosynthesis, HS is present in the form of hepran sulfate proteoglycan (HSPG) whereas Hep exists as a sugar chain without a core protein. The proteoglycan families with HS, as well as CS (chondroitin sulfate), DS (dermatan sulfate), and KS (keratan sulfate), are composed of two main types depending on the subcellular locations: cell membrane and extracellular matrix. HS/Hep has been shown to bind to a variety of molecules, such as growth factors, chemokines, morphogens, and extracellular matrix components.

Glycosaminoglycan biosynthesis, linkage tetrasaccharide (module M00057, complete in this genome)
1. [Protein]-L-serine => (Xyl)1 (Ser)1. UDP-D-xylose + [Protein]-L-serine <=> UDP + G00154 (R05925, EC 2.4.2.26). Catalysed by protein xylosyltransferase: oxt (117155106).
2. (Xyl)1 (Ser)1 => (Gal)1 (Xyl)1 (Ser)1. UDP-D-galactose + G00154 <=> UDP + G00155 (R05926, EC 2.4.1.133). Catalysed by xylosylprotein 4-beta-galactosyltransferase: beta4GalT7 (117161300).
3. (Gal)1 (Xyl)1 (Ser)1 => (Gal)2 (Xyl)1 (Ser)1. UDP-D-galactose + G00155 <=> UDP + G00156 (R05927, EC 2.4.1.134). Catalysed by galactosylxylosylprotein 3-beta-galactosyltransferase: beta3GalTII (117161233).
4. (Gal)2 (Xyl)1 (Ser)1 => (Gal)2 (GlcA)1 (Xyl)1 (Ser)1. UDP-D-glucuronate + G00156 <=> UDP + G00157 (R05928, EC 2.4.1.135). Catalysed by galactosylgalactosylxylosylprotein 3-beta-glucuronosyltransferase 3: GlcAT-I (117158960).

Glycosaminoglycan biosynthesis, heparan sulfate backbone (module M00059, complete in this genome)
1. (Gal)2 (GlcA)1 (Xyl)1 (Ser)1 => (Gal)2 (GlcA)1 (GlcNAc)1 (Xyl)1 (Ser)1. UDP-N-acetyl-D-glucosamine + G00157 <=> UDP + G00162 (R05930, EC 2.4.1.223). Catalysed by alpha-1,4-N-acetylglucosaminyltransferase EXTL3: botv (117164164).
2. (Gal)2 (GlcA)1 (GlcNAc)1 (Xyl)1 (Ser)1 => (Gal)2 (GlcA)2 (GlcNAc)1 (Xyl)1 (Ser)1. UDP-D-glucuronate + G00162 <=> UDP + G00163 (R05935, EC 2.4.1.225). Catalysed by glucuronyl/N-acetylglucosaminyl transferase EXT1: ttv (117156137); glucuronyl/N-acetylglucosaminyl transferase EXT2: sotv (117166073).
3. (Gal)2 (GlcA)2 (GlcNAc)1 (Xyl)1 (Ser)1 => (Gal)2 (GlcA)2 (GlcNAc)2 (Xyl)1 (Ser)1. UDP-N-acetyl-D-glucosamine + G00163 <=> UDP + G00164 (R05936, EC 2.4.1.224). Catalysed by alpha-1,4-N-acetylglucosaminyltransferase EXTL3: botv.

Further reactions
- G00164 + UDP-D-glucuronate <=> G00165 + UDP (R10138, EC 2.4.1.225). Catalysed by glucuronyl/N-acetylglucosaminyl transferase EXT1: ttv; glucuronyl/N-acetylglucosaminyl transferase EXT2: sotv.
- G00165 + UDP-N-acetyl-D-glucosamine <=> G13062 + UDP (R10139, EC 2.4.1.224). Catalysed by glucuronyl/N-acetylglucosaminyl transferase EXT1: ttv; glucuronyl/N-acetylglucosaminyl transferase EXT2: sotv.

Other genes on the map
- sfl (117156165): bifunctional heparan sulfate N-deacetylase/N-sulfotransferase [K02577; EC 3.5.1.-, 2.8.2.8]
- Hsepi (117166639): D-glucuronyl C5-epimerase [K01793; EC 5.1.3.17]
- 117165999: heparin sulfate O-sulfotransferase isoform X1 [K02513; EC 2.8.2.-]
- Hs6st (117158894): heparan-sulfate 6-O-sulfotransferase 1-B isoform X1 [K02514; EC 2.8.2.-]
- Hs3st-B (117156815): heparan sulfate glucosamine 3-O-sulfotransferase 6 [K07809; EC 2.8.2.30]
- Hs3st-A (117153985): heparan sulfate glucosamine 3-O-sulfotransferase 5 isoform X1 [K08104; EC 2.8.2.23]

Modules complete in this genome
- Glycosaminoglycan biosynthesis, linkage tetrasaccharide (M00057)
- Glycosaminoglycan biosynthesis, heparan sulfate backbone (M00059)
